Siroheme biosynthesis in Micromonospora violae

Class: Porphyrin-containing compound metabolism. Proteins placed by automatic annotation (unreviewed entries).

Sub-pathway: sirohydrochlorin from precorrin-2
Step 1 of 1: precorrin-2 dehydrogenase (EC 1.3.1.76). Genes: EV382_3895 (A0A4Q7ULT8)
  precorrin-2 + NAD(+) = sirohydrochlorin + NADH + 2 H(+) [RHEA:15613]
